EMBL GEMs Agrococcus jejuensis DSM 22002: Cysteine Metabolism
Organism: Agrococcus jejuensis DSM 22002
11 reactions and 9 genes.
The model file names no subsystems; reactions are grouped by the subsystem or pathway that their identifiers have in BiGG, VMH, KEGG or MetaCyc, so a group may be only a fragment of its pathway.

- Cys-Gly + H2O -> L-Cysteine + Glycine in the cytosol. Alanyl aminopeptidase (cys-gly) (EC 3.4.13.18), encoded by WP_092501552.1 or WP_092506278.1 or WP_092506356.1.
- O-Acetyl-L-serine + Reduced thioredoxin + Thiosulfate <-> Acetate + L-Cysteine + H+ + Sulfite + Oxidized thioredoxin in the cytosol. Cysteine synthase  Thiosulfate (EC 2.5.1.47, 2.5.1.49, 4.2.99.8), encoded by WP_092502214.1.
- L-Cysteine -> L-Alanine + Sulfur in the cytosol. Cysteine desulfurase, encoded by WP_092506278.1.
- ATP + GTP + H2O + Sulfate -> Adenosine 5'-phosphosulfate + GDP + Phosphate + Diphosphate in the cytosol. Sulfate adenyltransferase (EC 2.7.7.4), encoded by WP_092503052.1.
- Adenosine 5'-phosphosulfate + ATP -> ADP + H+ + 3'-Phosphoadenylyl sulfate in the cytosol. Adenylyl-sulfate kinase (EC 2.7.1.25), encoded by WP_092502565.1.
- 3'-Phosphoadenylyl sulfate + Reduced thioredoxin -> 2 H+ + Adenosine 3',5'-bisphosphate + Sulfite + Oxidized thioredoxin in the cytosol. Phosphoadenylyl-sulfate reductase (thioredoxin) (EC 1.8.4.8), encoded by WP_092503993.1.
- H2O + Adenosine 3',5'-bisphosphate -> AMP + Phosphate in the cytosol. 3',5'-bisphosphate nucleotidase (EC 3.1.3.7), no gene assigned.
- Acetyl-CoA + L-Serine <-> O-Acetyl-L-serine + Coenzyme A in the cytosol. Serine O-acetyltransferase (EC 2.3.1.30), encoded by WP_092506740.1.
- O-Acetyl-L-serine + Hydrogen sulfide -> Acetate + L-Cysteine + H+ in the cytosol. Cysteine synthase (EC 2.5.1.65), encoded by WP_092502214.1 or WP_092503550.1.
- O-Acetyl-L-serine + Hydrogen sulfide -> Acetate + L-Cysteine in the cytosol. Cysteine synthase (EC 2.5.1.47, 2.5.1.65), encoded by WP_092502214.1.
- O-Acetyl-L-serine + Thiosulfate -> Acetate + S-Sulfo-L-cysteine in the cytosol. O-acetyl-L-serine sulfhydrylase (EC 2.5.1.47), encoded by WP_092502214.1.